9691 (GEMsforTrophicLevels): Metabolism of other amino acids
Organism: Panthera pardus
22 reactions and 28 genes.

1. HMR_7128, EC 2.7.7.4
   ATP + H+ + selenate => adenylylselenate + PPi  (cytosol)
   Genes: PAPSS2 or PAPSS1

2. HMR_7129, EC 2.7.1.25
   adenylylselenate + ATP => 3-phosphoadenylylselenate + ADP + H+  (cytosol)
   Genes: PAPSS2 or PAPSS1

3. HMR_7130
   3-phosphoadenylylselenate + NADPH => H+ + NADP+ + PAP + selenite  (cytosol)

4. HMR_7131, EC 1.8.1.9
   4 H+ + 3 NADPH + selenite <=> 3 H2O + 3 NADP+ + selenide  (cytosol)
   Genes: TXNRD2 or TXNRD3 or TXNRD1

5. HMR_7132, EC 2.7.9.3
   ATP + H2O + selenide => AMP + Pi + selenophosphate  (cytosol)
   Genes: SEPHS1

6. HMR_7133, EC 4.4.1.16
   alanine + H+ + pyridoxal-phosphate + selenide <=> pyridoxine-phosphate + selenocysteine  (cytosol)
   Genes: SCLY

7. HMR_7134, EC 4.4.1.1
   H2O + selenocystathionine <=> 2-oxobutyrate + H+ + NH3 + selenocysteine  (cytosol)
   Genes: CTH

8. HMR_7137, EC 4.4.1.1
   H2O + selenomethionine <=> 2-oxobutyrate + H+ + methaneselenol + NH3  (cytosol)
   Genes: CTH

9. HMR_7140, EC 2.1.1.9
   H+ + SAH + se-methyl-L-selenocysteine <=> SAM + selenocysteine  (cytosol)

10. HMR_7135, EC 4.2.1.22
   H2O + selenocystathionine => selenohomocysteine + serine  (cytosol)
   Genes: CBS

11. HMR_7136, EC 3.3.1.1
   H2O + se-adenosyl-L-selenohomocysteine <=> adenosine + selenohomocysteine  (cytosol)
   Genes: AHCYL1 or AHCYL2 or AHCY

12. HMR_7138, EC 1.14.13.8
   H+ + NADPH + O2 + selenomethionine => H2O + NADP+ + selenomethionine-se-oxide  (cytosol)
   Genes: FMO5 or FMO4 or FMO1 or FMO2 or FMO3
   Evidence: PMID 17173378, 15037206

13. HMR_7139, EC 2.5.1.6
   ATP + H2O + selenomethionine <=> Pi + PPi + se-adenosylselenomethionine  (cytosol)
   Genes: MAT2B or MAT2A or MAT1A

14. HMR_7141, EC 4.4.1.16
   H2O + se-methyl-L-selenocysteine => H+ + methaneselenol + NH3 + pyruvate  (cytosol)
   Genes: SCLY

15. HMR_7620, EC 6.1.1.10
   ATP + selenomethionine + tRNA(met) => AMP + PPi + selenomethionyl-tRNA(met)  (cytosol)
   Genes: MARS2 or MARS1

16. HMR_7647, EC 1.4.3.3
   D-alanine + H2O + O2 => H+ + H2O2 + NH3 + pyruvate  (peroxisome)
   Genes: DAO

17. HMR_8640, EC 2.1.1.37
   DNA + se-adenosylselenomethionine => DNA-5-methylcytosine + H+ + se-adenosyl-L-selenohomocysteine  (nucleus)
   Genes: (DNMT1 and DNMT3B) or DNMT3L or TRDMT1 or DNMT3A

18. HMR_8689, EC 1.4.3.3
   D-arginine + H2O + O2 => 5-guanidino-2-oxopentanoate + H+ + H2O2 + NH3  (peroxisome)
   Genes: DAO

19. HMR_8690, EC 1.4.3.3
   D-ornithine + H2O + O2 => 5-amino-2-oxopentanoic acid + H+ + H2O2 + NH3  (peroxisome)
   Genes: DAO

20. Methionine Synthase (RN0002N), EC 2.1.1.13
   5-methyl-THF + selenohomocysteine => H+ + THF + selenomethionine  (nucleus)

21. Methionine Synthase (RN0002R), EC 2.1.1.13
   5-methyl-THF + selenohomocysteine => H+ + selenomethionine + THF  (endoplasmic reticulum)

22. Flavin-Containing Monooxygenase (RN0001R), EC 1.14.13.8
   H+ + NADPH + O2 + selenomethionine => H2O + NADP+ + selenomethionine-se-oxide  (endoplasmic reticulum)
   Genes: FMO5 or FMO4 or FMO1 or FMO2 or FMO3

Genes: PAPSS2, PAPSS1, TXNRD2, TXNRD3, TXNRD1, SEPHS1, SCLY, CTH, CBS, AHCYL1, AHCYL2, AHCY, FMO5, FMO4, FMO1, FMO2, FMO3, MAT2B, MAT2A, MAT1A, MARS2, MARS1, DAO, DNMT1, DNMT3B, DNMT3L, TRDMT1, DNMT3A